EMBL GEMs Ramlibacter tataouinensis 5 10: Pyruvate metabolism
Organism: Ramlibacter tataouinensis 5 10
10 reactions and 11 genes.
The model file names no subsystems; reactions are grouped by the subsystem or pathway that their identifiers have in BiGG, VMH, KEGG or MetaCyc, so a group may be only a fragment of its pathway.

1. Acetate kinase, EC 2.7.2.15
   Acetate + ATP ⇌ Acetyl phosphate + ADP  (cytosol)
   Genes: WP_061500675.1

2. Phosphotransacetylase, EC 2.3.1.8
   Acetyl-CoA + Phosphate ⇌ Acetyl phosphate + CoA  (cytosol)
   Genes: WP_061500677.1

3. Acetyl-CoA synthetase, EC 6.2.1.1
   Acetate + ATP + CoA → Acetyl-CoA + AMP + Diphosphate  (cytosol)
   Genes: WP_061495383.1 or WP_061499174.1

4. Acetaldehyde dehydrogenase (acetylating), EC 1.2.1.10
   Acetaldehyde + CoA + NAD+ ⇌ Acetyl-CoA + H+ + NADH  (cytosol)
   Genes: WP_082793153.1

5. Acetaldehyde dehydrogenase
   Acetyl-CoA + 2 H+ + 2 NADH → CoA + Ethanol + 2 NAD+  (cytosol)
   Genes: WP_082793153.1

6. Alcohol dehydrogenase (ethanol), EC 1.1.1.71
   Ethanol + NAD+ ⇌ Acetaldehyde + H+ + NADH  (cytosol)
   Genes: WP_061497308.1 or WP_061498713.1 or WP_061501870.1 or WP_061503505.1 or WP_082793153.1

7. Alcohol dehydrogenase  reverse rxn  acetaldehyde   ethanol, EC 1.1.1.71
   Acetaldehyde + H+ + NADH → Ethanol + NAD+  (cytosol)
   Genes: WP_061498713.1 or WP_061501870.1 or WP_061503505.1 or WP_082793153.1

8. Aldose reductase (acetol)
   Acetol + H+ + NADPH → (S)-Propane-1,2-diol + NADP+  (cytosol)

9. D-Lactaldehyde NAD+ oxidoreductase (glutathione-formylating)
   Reduced glutathione + D-Lactaldehyde + NAD+ ⇌ H+ + (R)-S-Lactoylglutathione + NADH  (cytosol)
   Genes: WP_061497308.1

10. Oxaloacetate decarboxylase, EC 4.1.1.3
   H+ + Oxaloacetate → CO2 + Pyruvate  (cytosol)
   Genes: WP_061500061.1 or WP_061501868.1